Catabolism of benzyl esters into benzoates (areCBA operon) (SMP0540713)

Organism: Methylococcus capsulatus
Category: Metabolite Pathway / Metabolic
Propagated by homology from SMP0290485

Compounds and other labels in the diagram
Acetic acid; Benzaldehyde; Benzyl acetate; Benzyl alcohol; Hydrogen Ion; NAD; NADH; Promoter; Water

Description
The areCBA operon in Acinetobacter sp. strain ADP1 is activated in response to the presence of aromatic compounds, particularly benzyl acetate, which diffuses into the bacterial cell when its extracellular concentration reaches a threshold level. Upon entry into the cell, benzyl acetate serves as an inducer that triggers the transcriptional activation of the operon through the action of the regulatory protein AreR. AreR, a member of the NtrC/XylR family, binds to specific regulatory sequences located upstream of the promoter region of the areCBA operon, enhancing the RNA polymerase recruitment and initiation of transcription. The operon comprises three genes: areA, areB, and areC. The AreA protein, an esterase, catalyzes the hydrolysis of benzyl acetate, converting it into benzyl alcohol and acetic acid, thereby initiating the degradation process. Subsequently, the alcohol is converted into benzaldehyde by the action of AreB, an alcohol dehydrogenase, which facilitates the oxidation of benzyl alcohol to its corresponding aldehyde. Finally, AreC, a dehydrogenase, further processes benzaldehyde into salicylate, which integrates into the β-ketoadipate pathway for subsequent degradation, allowing the bacteria to utilize these aromatic compounds as carbon sources. This structured sequence of reactions, coupled with AreR's regulatory function, ensures efficient catabolism of benzyl alkanoates, allowing Acinetobacter sp. strain ADP1 to thrive in environments rich in these compounds. The coordinate induction of the areCBA operon through AreR exemplifies a finely tuned mechanism that responds dynamically to environmental cues, ultimately facilitating the bacterium's adaptability and metabolic versatility.